A KEGG organism pathway
Organism: Arsenicicoccus sp. oral taxon 190 (Prokaryotes > Bacteria > Actinomycetota > Arsenicicoccus)
Projected from a reference pathway through KEGG orthologs, so not all of it need apply to this organism.

Reactions
- L-Asparagine => L-Aspartate. L-Asparagine + H2O <=> L-Aspartate + Ammonia (R00485, EC 3.5.1.1). Catalysed by L-asparaginase: ADJ73_12655; L-asparaginase / beta-aspartyl-peptidase: ADJ73_09315.
- 3-Cyano-L-alanine => gamma-Glutamyl-beta-cyanoalanine. 3-Cyano-L-alanine + L-Glutamate <=> gamma-Glutamyl-beta-cyanoalanine + H2O (R03970, EC 2.3.2.2). Catalysed by gamma-glutamyltranspeptidase / glutathione hydrolase: ADJ73_14545.
- 3-Aminopropiononitrile => gamma-Glutamyl-beta-aminopropiononitrile. 3-Aminopropiononitrile + L-Glutamate <=> gamma-Glutamyl-beta-aminopropiononitrile + H2O (R03971, EC 2.3.2.2). Catalysed by gamma-glutamyltranspeptidase / glutathione hydrolase: ADJ73_14545.
- Dhurrin => (S)-4-Hydroxymandelonitrile. Dhurrin + H2O <=> (S)-4-Hydroxymandelonitrile + beta-D-Glucose (R10035, EC 3.2.1.21). Catalysed by beta-glucosidase: ADJ73_10560.
- Glycine <=> L-Serine. 5,10-Methylenetetrahydrofolate + Glycine + H2O <=> Tetrahydrofolate + L-Serine (R00945, EC 2.1.2.1). Catalysed by glycine hydroxymethyltransferase: ADJ73_15805.
- Prunasin => Mandelonitrile. Prunasin + H2O <=> Mandelonitrile + D-Glucose (R02558, EC 3.2.1.21). Catalysed by beta-glucosidase: ADJ73_10560.
- Amygdalin => Prunasin. Prunasin + D-Glucose <=> Amygdalin + H2O (R02985, EC 3.2.1.21). Catalysed by beta-glucosidase: ADJ73_10560.
- Lotaustralin => (2R)-2-Hydroxy-2-methylbutanenitrile. Lotaustralin + H2O <=> (2R)-2-Hydroxy-2-methylbutanenitrile + beta-D-Glucose (R10039, EC 3.2.1.21). Catalysed by beta-glucosidase: ADJ73_10560.
- Linamarin => Acetone cyanohydrin. Linamarin + H2O <=> Acetone cyanohydrin + beta-D-Glucose (R10040, EC 3.2.1.21). Catalysed by beta-glucosidase: ADJ73_10560.

Compounds on the reference map, across all species
Ammonia; Glycine; L-Aspartate; L-Serine; L-Phenylalanine; L-Tyrosine; L-Cysteine; L-Asparagine; L-Valine; Glutamate; L-Isoleucine; Formamide; Mandelonitrile; Prunasin; Hydrogen cyanide; Alanine; Linamarin; 3-Cyano-L-alanine; Acetone cyanohydrin; N-Hydroxy-L-tyrosine; (E)-2-Methylpropanal oxime; (S)-4-Hydroxymandelonitrile; (E)-4-Hydroxyphenylacetaldoxime; Dhurrin; 3-Aminopropiononitrile; gamma-Glutamyl-beta-cyanoalanine; alpha-Aminopropiononitrile; gamma-Amino-gamma-cyanobutanoate; gamma-Glutamyl-beta-aminopropiononitrile; Amygdalin; Lotaustralin; N,N-Dihydroxy-L-tyrosine; Phenylacetonitrile; (Z)-Phenylacetaldehyde oxime; (2R)-2-Hydroxy-2-methylbutanenitrile; (E)-2-Methylbutanal oxime; N-Hydroxy-L-phenylalanine; (E)-Phenylacetaldoxime; N,N-Dihydroxy-L-phenylalanine; N-Hydroxy-L-isoleucine; N,N-Dihydroxy-L-isoleucine; (Z)-2-Methylbutanal oxime; N-Hydroxy-L-valine; N,N-Dihydroxy-L-valine; (Z)-2-Methylpropanal oxime

Name of this pathway: Cyanoamino acid metabolism - Arsenicicoccus sp. oral taxon 190
KEGG pathway ars00460
Class: Metabolism > Metabolism of other amino acids

Related pathways
- Alanine, aspartate and glutamate metabolism; Glycine, serine and threonine metabolism; Cysteine and methionine metabolism; Valine, leucine and isoleucine biosynthesis; Tyrosine metabolism; Phenylalanine metabolism; beta-Alanine metabolism; Selenocompound metabolism; D-Amino acid metabolism; Glutathione metabolism; Nitrogen metabolism
